Clusters of the STRING functional association network
Organism: Encephalitozoon cuniculi GB-M1

Selenoamino acid metabolism: SYIC_ENCCU, SYMC_ENCCU, SYLC_ENCCU, SYEC_ENCCU, Q8SVQ7_ENCCU
tRNA aminoacylation: SYW_ENCCU, SYG_ENCCU, SYC_ENCCU, SYTC_ENCCU, SYHC_ENCCU, SYYC_ENCCU, SYVC_ENCCU, SYS_ENCCU
Cotranslational protein targeting to membrane, and TGS-like: Q8SR80_ENCCU, SEC65, Q8SRN9_ENCCU, Q8SS36_ENCCU, Q8SS59_ENCCU
rRNA processing in the nucleus and cytosol: Q8SQL0_ENCCU, Q8SQN4_ENCCU, Q8SQR5_ENCCU, DBP4, NOP1, RRP3, Q8SR73_ENCCU, Q8SRI9_ENCCU, Q8SRL0_ENCCU, Q8SRP7_ENCCU, Q8SRU8_ENCCU, Q8SS07_ENCCU, Q8SS19_ENCCU, Q8SS39_ENCCU, Q8SS43_ENCCU, Q8SSI4_ENCCU, Q8STP7_ENCCU, Q8STQ1_ENCCU, Q8STV9_ENCCU, Q8STZ3_ENCCU, Q8SU33_ENCCU, Q8SU35_ENCCU, Q8SU48_ENCCU, Q8SUC4_ENCCU, NAT10, Q8SUH4_ENCCU, Q8SUT2_ENCCU, Q8SV49_ENCCU, Q8SV53_ENCCU, Q8SVC5_ENCCU, Q8SVD7_ENCCU, Q8SVE0_ENCCU, Q8SVE1_ENCCU, Q8SVG2_ENCCU, Q8SVL0_ENCCU, Q8SVM7_ENCCU, Q8SVW2_ENCCU, Q8SW47_ENCCU, Q8SW87_ENCCU, Q8SWB2_ENCCU, Q8SWN7_ENCCU, Q8SWP9_ENCCU
rRNA processing in the nucleus and cytosol: Q8SQL0_ENCCU, Q8SQR5_ENCCU, NOP1, RRP3, Q8SRI9_ENCCU, Q8SRL0_ENCCU, Q8SRP7_ENCCU, Q8SRU8_ENCCU, Q8SS07_ENCCU, Q8SS43_ENCCU, Q8SSI4_ENCCU, Q8STP7_ENCCU, Q8SU33_ENCCU, Q8SU48_ENCCU, NAT10, Q8SUT2_ENCCU, Q8SV49_ENCCU, Q8SV53_ENCCU, Q8SVC5_ENCCU, Q8SVD7_ENCCU, Q8SVE1_ENCCU, Q8SVG2_ENCCU, Q8SVL0_ENCCU, Q8SVM7_ENCCU, Q8SVW2_ENCCU, Q8SW87_ENCCU, Q8SWN7_ENCCU, Q8SWP9_ENCCU
Ribosome biogenesis in eukaryotes, and Small-subunit processome: Q8SQL0_ENCCU, Q8SQR5_ENCCU, NOP1, Q8SRL0_ENCCU, Q8SRP7_ENCCU, Q8SRU8_ENCCU, Q8SS07_ENCCU, Q8SS43_ENCCU, Q8SU33_ENCCU, Q8SU48_ENCCU, NAT10, Q8SUT2_ENCCU, Q8SV49_ENCCU, Q8SV53_ENCCU, Q8SVD7_ENCCU, Q8SVE1_ENCCU, Q8SVM7_ENCCU, Q8SW87_ENCCU, Q8SWP9_ENCCU
Ribosome biogenesis in eukaryotes: Q8SQR5_ENCCU, Q8SRP7_ENCCU, Q8SRU8_ENCCU, Q8SS07_ENCCU, Q8SS43_ENCCU, Q8SU33_ENCCU, Q8SV53_ENCCU, Q8SVD7_ENCCU, Q8SVE1_ENCCU, Q8SVM7_ENCCU, Q8SW87_ENCCU, Q8SWP9_ENCCU
Mixed, incl. snoRNA binding, and Quinoprotein alcohol dehydrogenase-like superfamily: Q8SS07_ENCCU, Q8SS43_ENCCU, Q8SU33_ENCCU, Q8SV53_ENCCU, Q8SVE1_ENCCU, Q8SVM7_ENCCU, Q8SW87_ENCCU
Small-subunit processome, and Krr1, KH1 domain: Q8SSI4_ENCCU, Q8STP7_ENCCU, Q8SVG2_ENCCU, Q8SVL0_ENCCU, Q8SVW2_ENCCU
Mixed, incl. Sequence-specific DNA binding, and DHS-like NAD/FAD-binding domain superfamily: Q8SR57_ENCCU, MRK1, Z561_ENCCU, HSF, Q8SSB6_ENCCU, Q8SSM3_ENCCU, Q8SUU7_ENCCU, Q8SVR3_ENCCU
mRNA decay by 3 to 5 exoribonuclease: Q8SQN4_ENCCU, Q8SR73_ENCCU, Q8STQ1_ENCCU, Q8SUC4_ENCCU, Q8SVE0_ENCCU, Q8SW47_ENCCU
Mixed, incl. Ribosome biogenesis, and Ribosomal protein L24e-related: Q8SQL6_ENCCU, Q8SR41_ENCCU, SPB4, Q8SRD9_ENCCU, Q8SRF4_ENCCU, Q8SRI0_ENCCU, Q8SRN8_ENCCU, Q8SRV1_ENCCU, Q8SRW1_ENCCU, TIF6, RPL24, Q8SSK0_ENCCU, Q8STM3_ENCCU, Q8STV2_ENCCU, Q8STW3_ENCCU, Q8STZ7_ENCCU, Q8SU51_ENCCU, Q8SU68_ENCCU, Q8SUF5_ENCCU, Q8SUH0_ENCCU, Q8SUL7_ENCCU, Q8SUP2_ENCCU, GNL3L_ENCCU, Q8SUZ9_ENCCU, NOG1, Q8SVL8_ENCCU, Q8SVS4_ENCCU, Q8SW16_ENCCU, Q8SWB4_ENCCU, Z231_ENCCU, Q8SWP6_ENCCU
Mixed, incl. Ribosome biogenesis, and Ribosomal protein L24e-related: Q8SQL6_ENCCU, Q8SR41_ENCCU, SPB4, Q8SRF4_ENCCU, Q8SRI0_ENCCU, TIF6, RPL24, Q8SSK0_ENCCU, Q8STM3_ENCCU, Q8STV2_ENCCU, Q8STW3_ENCCU, Q8STZ7_ENCCU, Q8SU51_ENCCU, Q8SU68_ENCCU, Q8SUF5_ENCCU, Q8SUH0_ENCCU, Q8SUL7_ENCCU, Q8SUP2_ENCCU, GNL3L_ENCCU, Q8SUZ9_ENCCU, NOG1, Q8SVL8_ENCCU, Q8SVS4_ENCCU, Q8SWB4_ENCCU, Z231_ENCCU, Q8SWP6_ENCCU
Mixed, incl. Ribosome biogenesis, and FtsJ-like methyltransferase: Q8SR41_ENCCU, SPB4, Q8SRI0_ENCCU, TIF6, RPL24, Q8SSK0_ENCCU, Q8STM3_ENCCU, Q8STV2_ENCCU, Q8STW3_ENCCU, Q8STZ7_ENCCU, Q8SU51_ENCCU, Q8SU68_ENCCU, Q8SUF5_ENCCU, Q8SUL7_ENCCU, GNL3L_ENCCU, NOG1, Q8SVL8_ENCCU, Q8SVS4_ENCCU, Q8SWB4_ENCCU, Q8SWP6_ENCCU
Mixed, incl. Ribosome biogenesis, and Ribosomal protein L10: TIF6, RPL24, Q8SSK0_ENCCU, Q8STM3_ENCCU, Q8STV2_ENCCU, Q8STW3_ENCCU, Q8SU51_ENCCU, Q8SU68_ENCCU, Q8SUF5_ENCCU, GNL3L_ENCCU, NOG1, Q8SVL8_ENCCU, Q8SWB4_ENCCU, Q8SWP6_ENCCU
Mixed, incl. Ribosomal protein L10, and Ribosomal protein S8e: Q8SU51_ENCCU, Q8SU68_ENCCU, GNL3L_ENCCU, Q8SVL8_ENCCU, Q8SWB4_ENCCU
Mixed, incl. PUA domain superfamily, and FtsJ-like methyltransferase: Q8SSK0_ENCCU, Q8STV2_ENCCU, Q8STW3_ENCCU, Q8SUF5_ENCCU, Q8SWP6_ENCCU
Mixed, incl. Ribosomal protein L24e-related, and Zinc finger, double-stranded RNA binding: Q8SQL6_ENCCU, Q8SRF4_ENCCU, Q8SUH0_ENCCU, Q8SUZ9_ENCCU, Z231_ENCCU
RIO kinase, and Krr1, KH1 domain: Q8STQ0_ENCCU, Q8STW1_ENCCU, Q8SU53_ENCCU, RIO1, Q8SW93_ENCCU
Pseudouridine synthase activity, and 16S rRNA methyltransferase RsmB/F: Q8SQN1_ENCCU, Q8SQS9_ENCCU, Q8SRE3_ENCCU, Q8SRL8_ENCCU, Q8SS41_ENCCU, TRM8, Q8SV88_ENCCU, Q8SVK5_ENCCU
Telomere Extension By Telomerase: ECU08_1555, GAR1, Q8SQQ0_ENCCU, Q8SQW3_ENCCU, Q8SRW0_ENCCU
mRNA Splicing, and mRNA decay by 5 to 3 exoribonuclease: I7IV51_ENCCU, I7JU03_ENCCU, I7L8K7_ENCCU, LSMH_ENCCU, LSM2, DHH1, Q8SQL5_ENCCU, Q8SQQ2_ENCCU, Q8SQT5_ENCCU, Q8SQW7_ENCCU, Q8SQZ5_ENCCU, Q8SR04_ENCCU, Q8SR50_ENCCU, Q8SR72_ENCCU, Q8SRJ6_ENCCU, Q8SRP0_ENCCU, Q8SRQ1_ENCCU, Q8SRT1_ENCCU, LSM1, Q8SRV3_ENCCU, Q8SRW7_ENCCU, Q8SRX8_ENCCU, Q8SS46_ENCCU, Q8SSA0_ENCCU, Q8SSB4_ENCCU, LSM4, Q8SSE0_ENCCU, Q8SSF1_ENCCU, Q8SSM1_ENCCU, Q8STN9_ENCCU, Q8STS9_ENCCU, Q8STT7_ENCCU, Q8STX6_ENCCU, Q8STX7_ENCCU, Q8STZ5_ENCCU, Q8SU45_ENCCU, Q8SU49_ENCCU, Q8SUE8_ENCCU, Q8SUR8_ENCCU, Q8SUU9_ENCCU, Q8SUV1_ENCCU, Q8SUV3_ENCCU, Q8SUY4_ENCCU, Q8SUZ2_ENCCU, Q8SV98_ENCCU, Q8SVU6_ENCCU, Q8SW39_ENCCU, Q8SW46_ENCCU, Q8SWB0_ENCCU, Q8SWE3_ENCCU, Q8SWE8_ENCCU, Q8SWJ1_ENCCU
mRNA Splicing: I7JU03_ENCCU, I7L8K7_ENCCU, Q8SQL5_ENCCU, Q8SQQ2_ENCCU, Q8SQT5_ENCCU, Q8SQW7_ENCCU, Q8SR04_ENCCU, Q8SR50_ENCCU, Q8SR72_ENCCU, Q8SRJ6_ENCCU, Q8SRQ1_ENCCU, Q8SRT1_ENCCU, Q8SRV3_ENCCU, Q8SRW7_ENCCU, Q8SRX8_ENCCU, Q8SS46_ENCCU, Q8SSA0_ENCCU, Q8SSB4_ENCCU, Q8SSE0_ENCCU, Q8SSF1_ENCCU, Q8SSM1_ENCCU, Q8STS9_ENCCU, Q8STT7_ENCCU, Q8STZ5_ENCCU, Q8SU49_ENCCU, Q8SUE8_ENCCU, Q8SUR8_ENCCU, Q8SUU9_ENCCU, Q8SUV1_ENCCU, Q8SUY4_ENCCU, Q8SUZ2_ENCCU, Q8SV98_ENCCU, Q8SVU6_ENCCU, Q8SW39_ENCCU, Q8SW46_ENCCU, Q8SWB0_ENCCU, Q8SWE3_ENCCU, Q8SWE8_ENCCU, Q8SWJ1_ENCCU
mRNA Splicing: I7JU03_ENCCU, I7L8K7_ENCCU, Q8SQQ2_ENCCU, Q8SQT5_ENCCU, Q8SR04_ENCCU, Q8SR50_ENCCU, Q8SR72_ENCCU, Q8SRQ1_ENCCU, Q8SRV3_ENCCU, Q8SRW7_ENCCU, Q8SS46_ENCCU, Q8SSA0_ENCCU, Q8SSB4_ENCCU, Q8SSE0_ENCCU, Q8SSF1_ENCCU, Q8SSM1_ENCCU, Q8STS9_ENCCU, Q8STZ5_ENCCU, Q8SU49_ENCCU, Q8SUR8_ENCCU, Q8SUU9_ENCCU, Q8SUV1_ENCCU, Q8SUY4_ENCCU, Q8SUZ2_ENCCU, Q8SV98_ENCCU, Q8SVU6_ENCCU, Q8SW39_ENCCU, Q8SW46_ENCCU, Q8SWE3_ENCCU, Q8SWE8_ENCCU
mRNA Splicing: I7JU03_ENCCU, I7L8K7_ENCCU, Q8SQT5_ENCCU, Q8SR04_ENCCU, Q8SR72_ENCCU, Q8SRW7_ENCCU, Q8SS46_ENCCU, Q8SSA0_ENCCU, Q8SSB4_ENCCU, Q8SSF1_ENCCU, Q8SSM1_ENCCU, Q8SU49_ENCCU, Q8SUU9_ENCCU, Q8SUV1_ENCCU, Q8SUY4_ENCCU, Q8SW39_ENCCU, Q8SW46_ENCCU, Q8SWE3_ENCCU
Virion, and RNA cap binding: I7JU03_ENCCU, Q8SR04_ENCCU, Q8SR72_ENCCU, Q8SRW7_ENCCU, Q8SS46_ENCCU, Q8SSA0_ENCCU, Q8SSB4_ENCCU, Q8SSF1_ENCCU, Q8SSM1_ENCCU, Q8SUY4_ENCCU, Q8SW39_ENCCU, Q8SW46_ENCCU
SLBP independent Processing of Histone Pre-mRNAs, and snRNP Sm proteins: I7JU03_ENCCU, Q8SR04_ENCCU, Q8SRW7_ENCCU, Q8SS46_ENCCU, Q8SSF1_ENCCU, Q8SSM1_ENCCU, Q8SW39_ENCCU
SPX domain, and ANK repeat: Q8SRN4_ENCCU, Q8SS74_ENCCU, Q8SUM2_ENCCU, Y609_ENCCU, Y411_ENCCU
Spliceosomal complex assembly, and Spliceosome: Q8SQT5_ENCCU, Q8SU49_ENCCU, Q8SUU9_ENCCU, Q8SUV1_ENCCU, Q8SWE3_ENCCU
mRNA Splicing - Major Pathway: Q8SQQ2_ENCCU, Q8SRV3_ENCCU, Q8STZ5_ENCCU, Q8SUR8_ENCCU, Q8SUZ2_ENCCU, Q8SWE8_ENCCU
mRNA splicing, via spliceosome: Q8SQL5_ENCCU, Q8SRX8_ENCCU, Q8STT7_ENCCU, Q8SUE8_ENCCU, Q8SWB0_ENCCU
mRNA decay by 5 to 3 exoribonuclease: I7IV51_ENCCU, LSMH_ENCCU, LSM2, Q8SRP0_ENCCU, LSM1, LSM4
Mixed, incl. TP53 Regulates Transcription of Cell Cycle Genes, and Activation of the mRNA upon binding of the cap-binding complex and eIFs, and subsequent binding to 43S: Q8SQJ0_ENCCU, TIF1, Q8SQN8_ENCCU, Q8SQS6_ENCCU, Q8SQU3_ENCCU, Q8SR02_ENCCU, PAB1, Q8SRB6_ENCCU, Q8SSD2_ENCCU, Q8SSG7_ENCCU, Q8SSK2_ENCCU, Q8SSL1_ENCCU, Y9E7_ENCCU, Q8SU42_ENCCU, CCR4, Q8SUQ6_ENCCU, Q8SV69_ENCCU, EIF4G, Q8SWA9_ENCCU, Q8SWB1_ENCCU, Q8SWG0_ENCCU, Q8SWN2_ENCCU, Q8SWP5_ENCCU
Mixed, incl. Activation of the mRNA upon binding of the cap-binding complex and eIFs, and subsequent binding to 43S, and RNA recognition motif: Q8SQJ0_ENCCU, TIF1, Q8SQN8_ENCCU, Q8SR02_ENCCU, PAB1, Q8SRB6_ENCCU, Q8SSD2_ENCCU, Q8SSG7_ENCCU, Y9E7_ENCCU, Q8SU42_ENCCU, EIF4G, Q8SWA9_ENCCU, Q8SWB1_ENCCU, Q8SWG0_ENCCU, Q8SWN2_ENCCU
Activation of the mRNA upon binding of the cap-binding complex and eIFs, and subsequent binding to 43S, and Nuclear-transcribed mRNA catabolic process, nonsense-mediated decay: TIF1, Q8SQN8_ENCCU, Q8SR02_ENCCU, PAB1, Q8SRB6_ENCCU, Q8SSD2_ENCCU, Q8SSG7_ENCCU, EIF4G, Q8SWB1_ENCCU, Q8SWN2_ENCCU
Activation of the mRNA upon binding of the cap-binding complex and eIFs, and subsequent binding to 43S: TIF1, Q8SR02_ENCCU, PAB1, Q8SRB6_ENCCU, EIF4G
Mixed, incl. Formin, FH2 domain, and RHOD GTPase cycle: Q8SR68_ENCCU, Q8SRX9_ENCCU, Q8SUC8_ENCCU, Q8SUQ8_ENCCU, Q8SUX7_ENCCU, Q8SW55_ENCCU
CCR4-NOT complex: Q8SQS6_ENCCU, Q8SQU3_ENCCU, Q8SSK2_ENCCU, Q8SV69_ENCCU, Q8SWP5_ENCCU
Postmitotic nuclear pore complex (NPC) reformation, and Transcriptional regulation by small RNAs: Q8SQR9_ENCCU, Q8SQS3_ENCCU, Q8SQZ8_ENCCU, Q8SR21_ENCCU, IMPO_ENCCU, Q8SRM6_ENCCU, Q8SRR8_ENCCU, Q8SRY3_ENCCU, GSP1, Q8SS12_ENCCU, YRB1, Q8STV5_ENCCU, Q8SUF0_ENCCU, Q8SWD8_ENCCU, Q8SWE7_ENCCU
Postmitotic nuclear pore complex (NPC) reformation, and Transport of the SLBP independent Mature mRNA: Q8SQR9_ENCCU, Q8SQZ8_ENCCU, Q8SRM6_ENCCU, Q8SRR8_ENCCU, Q8SRY3_ENCCU, GSP1, Q8SS12_ENCCU, YRB1, Q8STV5_ENCCU, Q8SWE7_ENCCU
